Organism: Durio zibethinus
Source: MapMan bin assignment (PLAZA 5.0)

Nucleobase cation transporter (1):
Duzib128G0866

MapMan bin: Solute transport > carrier-mediated transport > APC superfamily > NCS-1 family
Identifier: 24.2.3.2
Parent bin: Solute transport > carrier-mediated transport > APC superfamily
Child terms with annotated genes: Solute transport > carrier-mediated transport > APC superfamily > NCS-1 family > nucleobase cation transporter (PLUTO) (1)
